Organism: Thauera aromatica K172. Proteins placed by automatic annotation (unreviewed entries).

Member: tRNA (guanine(46)-N(7))-methyltransferase (EC 2.1.1.33). Genes: trmB (Tharo_3335, A0A2R4BS98)
  guanosine(46) in tRNA + S-adenosyl-L-methionine = N(7)-methylguanosine(46) in tRNA + S-adenosyl-L-homocysteine [RHEA:42708]

Pathway: N(7)-methylguanine-tRNA biosynthesis (trna modification) in Thauera aromatica K172.
